Organism: Xiphophorus maculatus. Proteins placed by automatic annotation (unreviewed entries).

Sub-pathway: L-glutamate 5-semialdehyde from L-glutamate
Step 2 of 2: glutamate-5-semialdehyde dehydrogenase (EC 1.2.1.41); glutamate 5-kinase (EC 2.7.2.11). Genes: ENSXMAG00000007107.2 (M3ZY47), ENSXMAG00000014695.2 (M4AJS3)
  L-glutamate 5-semialdehyde + phosphate + NADP(+) = L-glutamyl 5-phosphate + NADPH + H(+) [RHEA:19541]
  L-glutamate + ATP = L-glutamyl 5-phosphate + ADP [RHEA:14877]

Sub-pathway: L-glutamate 5-semialdehyde from L-ornithine
Step 1 of 1: ornithine aminotransferase (EC 2.6.1.13). Genes: ENSXMAG00000016554.2 (M4AQ51)
  a 2-oxocarboxylate + L-ornithine = L-glutamate 5-semialdehyde + an L-alpha-amino acid [RHEA:13877]
  L-ornithine + 2-oxoglutarate = L-glutamate 5-semialdehyde + L-glutamate [RHEA:25160]

Sub-pathway: L-proline from L-glutamate 5-semialdehyde
Step 1 of 1: pyrroline-5-carboxylate reductase (EC 1.5.1.2). Genes: ENSXMAG00000005975.2 (M3ZUY9), ENSXMAG00000012305.2 (M4ACZ5), MYADML2 (M4AEU8)
  L-proline + NAD(+) = (S)-1-pyrroline-5-carboxylate + NADH + 2 H(+) [RHEA:14105]
  L-proline + NADP(+) = (S)-1-pyrroline-5-carboxylate + NADPH + 2 H(+) [RHEA:14109]

Pathway: L-proline biosynthesis (amino-acid biosynthesis) in Xiphophorus maculatus.
